Terpenoid backbone biosynthesis in Penicillium chrysogenum
Subsystem of Penicillium chrysogenum (RamanLab/Metabolic-Modelling-of-the-ISS-Microbiome), a genome-scale metabolic model of Penicillium chrysogenum. It holds 7 reactions and 6 genes.
The model file names no subsystems; reactions are grouped by the subsystem or pathway that their identifiers have in BiGG, VMH, KEGG or MetaCyc, so a group may be only a fragment of its pathway.

1. ATP:(R)-mevalonate 5-phosphotransferase, EC 2.7.1.36
   ATP + Mevalonic acid => ADP + 5-phosphomevalonate  (cytosol)
   Genes: EN45_030990

2. ATP:(R)-5-phosphomevalonate phosphotransferase, EC 2.7.4.2
   ATP + 5-phosphomevalonate => ADP + 5-diphosphomevalonate  (cytosol)
   Genes: EN45_073060

3. ATP:(R)-5-diphosphomevalonate carboxy-lyase (adding ATP; isopentenyl-diphosphate-forming), EC 4.1.1.33
   ATP + 5-diphosphomevalonate => ADP + CO2 + Isopentenyldiphosphate + Phosphate  (cytosol)
   Genes: EN45_009340

4. Geranyl-diphosphate:isopentenyl-diphosphate geranyltrans-transferase, EC 2.5.1.10
   Geranyldiphosphate + Isopentenyldiphosphate => Farnesyldiphosphate + PPi  (cytosol)
   Genes: EN45_111810 and EN45_077260

5. trans,trans-farnesyl-diphosphate:isopentenyl-diphosphate farnesyltranstransferase, EC 2.5.1.29
   Farnesyldiphosphate + Isopentenyldiphosphate => Geranylgeranyl diphosphate + PPi  (cytosol)
   Genes: EN45_111810

6. dimethylallyl-diphosphate:isopentenyl-diphosphate dimethylallyltranstransferase, EC 2.5.1.1
   DMAPP + Isopentenyldiphosphate => Geranyldiphosphate + PPi  (cytosol)
   Genes: EN45_111810 and EN45_077260

7. Isopentenyl-diphosphate delta3-delta2-isomerase, EC 5.3.3.2
   Isopentenyldiphosphate <=> DMAPP  (cytosol)
   Genes: EN45_083380